Organism: Vibrio mytili. Proteins placed by automatic annotation (unreviewed entries).

Sub-pathway: (S)-tetrahydrodipicolinate from L-aspartate
Step 1 of 4: aspartate kinase (EC 2.7.2.4). Genes: SU60_20715 (A0A0C3DCX2), SU60_18835 (A0A0C3DDT1)
  L-aspartate + ATP = 4-phospho-L-aspartate + ADP [RHEA:23776]
Step 1 of 4: aspartate kinase (EC 2.7.2.4); homoserine dehydrogenase (EC 1.1.1.3). Genes: thrA (SU60_19350, A0A0C3I320)
  L-aspartate + ATP = 4-phospho-L-aspartate + ADP [RHEA:23776]
  L-homoserine + NAD(+) = L-aspartate 4-semialdehyde + NADH + H(+) [RHEA:15757]
  L-homoserine + NADP(+) = L-aspartate 4-semialdehyde + NADPH + H(+) [RHEA:15761]
Step 1 of 4: aspartate kinase (EC 2.7.2.4); homoserine dehydrogenase (EC 1.1.1.3). Genes: metL (SU60_05725, A0A0C3I9V0)
  L-aspartate + ATP = 4-phospho-L-aspartate + ADP [RHEA:23776]
  L-homoserine + NADP(+) = L-aspartate 4-semialdehyde + NADPH + H(+) [RHEA:15761]
  L-homoserine + NAD(+) = L-aspartate 4-semialdehyde + NADH + H(+) [RHEA:15757]
Step 2 of 4: aspartate-semialdehyde dehydrogenase (EC 1.2.1.11). Genes: asd (SU60_16575, A0A0C3DEZ9), asd (SU60_11910, A0A0C3I6V5)
  L-aspartate 4-semialdehyde + phosphate + NADP(+) = 4-phospho-L-aspartate + NADPH + H(+) [RHEA:24284]
Step 3 of 4: 4-hydroxy-tetrahydrodipicolinate synthase (EC 4.3.3.7). Genes: dapA (SU60_14025, A0A0C3E7N7)
  L-aspartate 4-semialdehyde + pyruvate = (2S,4S)-4-hydroxy-2,3,4,5-tetrahydrodipicolinate + H2O + H(+) [RHEA:34171]
Step 4 of 4: 4-hydroxy-tetrahydrodipicolinate reductase (EC 1.17.1.8). Genes: dapB (SU60_19245, A0A0C3E4X0)
  (S)-2,3,4,5-tetrahydrodipicolinate + NAD(+) + H2O = (2S,4S)-4-hydroxy-2,3,4,5-tetrahydrodipicolinate + NADH + H(+) [RHEA:35323]
  (S)-2,3,4,5-tetrahydrodipicolinate + NADP(+) + H2O = (2S,4S)-4-hydroxy-2,3,4,5-tetrahydrodipicolinate + NADPH + H(+) [RHEA:35331]

Sub-pathway: LL-2,6-diaminopimelate from (S)-tetrahydrodipicolinate (succinylase route)
Step 1 of 3: 2,3,4,5-tetrahydropyridine-2,6-dicarboxylate N-succinyltransferase (EC 2.3.1.117). Genes: dapD (SU60_14265, A0A0C3HQ57)
  (S)-2,3,4,5-tetrahydrodipicolinate + succinyl-CoA + H2O = (S)-2-succinylamino-6-oxoheptanedioate + CoA [RHEA:17325]
Step 3 of 3: succinyl-diaminopimelate desuccinylase (EC 3.5.1.18). Genes: dapE (SU60_14045, A0A0C3I7V8)
  N-succinyl-(2S,6S)-2,6-diaminopimelate + H2O = (2S,6S)-2,6-diaminopimelate + succinate [RHEA:22608]

Sub-pathway: DL-2,6-diaminopimelate from LL-2,6-diaminopimelate
Step 1 of 1: diaminopimelate epimerase (EC 5.1.1.7). Genes: dapF (SU60_09170, A0A0C3E9S7)
  (2S,6S)-2,6-diaminopimelate = meso-2,6-diaminopimelate [RHEA:15393]

Sub-pathway: L-lysine from DL-2,6-diaminopimelate
Step 1 of 1: diaminopimelate decarboxylase (EC 4.1.1.20). Genes: lysA (SU60_09165, A0A0C3IA35)
  meso-2,6-diaminopimelate + H(+) = L-lysine + CO2 [RHEA:15101]

Pathway: L-lysine biosynthesis via DAP pathway (amino-acid biosynthesis) in Vibrio mytili.
